Cysteine and methionine metabolism - Pectobacterium parmentieri RNS 08-42-1A
KEGG pathway ppar00270
Organism: Pectobacterium parmentieri RNS 08-42-1A (Prokaryotes > Bacteria > Enterobacteria > Pectobacterium)
Genes are placed on KEGG's reference pathway by orthology. The organism may not use every step.
Class: Metabolism > Amino acid metabolism

Cysteine and methionine are sulfur-containing amino acids. Cysteine is synthesized from serine through different pathways in different organism groups. In bacteria and plants, cysteine is converted from serine (via acetylserine) by transfer of hydrogen sulfide. In animals, methionine-derived homocysteine is used as sulfur source and its condensation product with serine (cystathionine) is converted to cysteine. Cysteine is metabolized to pyruvate in multiple routes. Methionine is an essential amino acid, which animals cannot synthesize. In bacteria and plants, methionine is synthesized from aspartate. S-Adenosylmethionine (SAM), synthesized from methionine and ATP, is a methyl group donor in many important transfer reactions including DNA methylation for regulation of gene expression. SAM may also be used to regenerate methionine in the methionine salvage pathway.

Methionine biosynthesis, aspartate => homoserine => methionine (module M00017, complete in this genome)
1) L-Aspartate => 4-Phospho-L-aspartate. ATP + L-Aspartate <=> ADP + 4-Phospho-L-aspartate (R00480, EC 2.7.2.4). Catalysed by aspartate kinase: A8F97_21765; bifunctional aspartokinase / homoserine dehydrogenase 1: A8F97_22180; bifunctional aspartokinase / homoserine dehydrogenase 2: A8F97_17465.
2) 4-Phospho-L-aspartate => L-Aspartate 4-semialdehyde. L-Aspartate 4-semialdehyde + Orthophosphate + NADP+ <=> 4-Phospho-L-aspartate + NADPH + H+ (R02291, EC 1.2.1.11). Catalysed by aspartate-semialdehyde dehydrogenase: A8F97_20795.
3) L-Aspartate 4-semialdehyde <=> L-Homoserine. L-Homoserine + NAD+ <=> L-Aspartate 4-semialdehyde + NADH + H+ (R01773, EC 1.1.1.3). Catalysed by bifunctional aspartokinase / homoserine dehydrogenase 1: A8F97_22180; bifunctional aspartokinase / homoserine dehydrogenase 2: A8F97_17465. Alternatively: L-Homoserine + NADP+ <=> L-Aspartate 4-semialdehyde + NADPH + H+ (R01775, EC 1.1.1.3). Catalysed by bifunctional aspartokinase / homoserine dehydrogenase 1: A8F97_22180; bifunctional aspartokinase / homoserine dehydrogenase 2: A8F97_17465.
4) L-Homoserine <=> O-Succinyl-L-homoserine. Succinyl-CoA + L-Homoserine <=> CoA + O-Succinyl-L-homoserine (R01777, EC 2.3.1.46). Catalysed by homoserine O-acetyltransferase/O-succinyltransferase: A8F97_16290; homoserine O-succinyltransferase/O-acetyltransferase: A8F97_21705.
5) O-Succinyl-L-homoserine => L-Cystathionine. O-Succinyl-L-homoserine + L-Cysteine <=> L-Cystathionine + Succinate (R03260, EC 2.5.1.48). Catalysed by cystathionine gamma-synthase: A8F97_17470.
6) From the product of step 3: L-Homoserine => O-Phospho-L-homoserine. ATP + L-Homoserine <=> ADP + O-Phospho-L-homoserine (R01771, EC 2.7.1.39). Catalysed by homoserine kinase: A8F97_22185.
7) O-Phospho-L-homoserine => L-Cystathionine. Reaction R13363. No gene is listed for this step.
8) L-Cystathionine => L-Homocysteine. L-Cystathionine + H2O <=> L-Homocysteine + Ammonia + Pyruvate (R01286, EC 4.4.1.13). Catalysed by cysteine-S-conjugate beta-lyase: A8F97_13665, A8F97_16515.
9) L-Homocysteine => L-Methionine. 5-Methyltetrahydrofolate + L-Homocysteine <=> Tetrahydrofolate + L-Methionine (R00946, EC 2.1.1.13). Catalysed by 5-methyltetrahydrofolate--homocysteine methyltransferase: A8F97_21745. Alternatively: 5-Methyltetrahydropteroyltri-L-glutamate + L-Homocysteine <=> Tetrahydropteroyltri-L-glutamate + L-Methionine (R04405, EC 2.1.1.14). Catalysed by 5-methyltetrahydropteroyltriglutamate--homocysteine methyltransferase: A8F97_12030, A8F97_19670.

Cysteine biosynthesis, serine => cysteine (module M00021, complete in this genome)
1) L-Serine <=> O-Acetyl-L-serine. L-Serine + Acetyl-CoA <=> O-Acetyl-L-serine + CoA (R00586, EC 2.3.1.30). Catalysed by serine O-acetyltransferase: A8F97_19640.
2) O-Acetyl-L-serine + Hydrogen sulfide => L-Cysteine. O-Acetyl-L-serine + Hydrogen sulfide <=> L-Cysteine + Acetate (R00897, EC 2.5.1.47). Catalysed by cysteine synthase: A8F97_13870, A8F97_02370.

Methionine salvage pathway (module M00034, partly present)
1) L-Methionine => S-Adenosyl-L-methionine. Orthophosphate + Diphosphate + S-Adenosyl-L-methionine <=> ATP + L-Methionine + H2O (R00177, EC 2.5.1.6). Catalysed by S-adenosylmethionine synthetase: A8F97_21045, A8F97_21985.
2) S-Adenosyl-L-methionine => S-Adenosylmethioninamine. Reaction R00178. No gene is listed for this step.
3) S-Adenosylmethioninamine => 5'-Methylthioadenosine. Reaction R01920. No gene is listed for this step.
4) 5'-Methylthioadenosine => 5-Methylthio-D-ribose. 5'-Methylthioadenosine + H2O <=> Adenine + 5-Methylthio-D-ribose (R01401, EC 3.2.2.9). Catalysed by adenosylhomocysteine nucleosidase: A8F97_13000.
5) 5-Methylthio-D-ribose => S-Methyl-5-thio-D-ribose 1-phosphate. ATP + 5-Methylthio-D-ribose <=> ADP + S-Methyl-5-thio-D-ribose 1-phosphate (R04143, EC 2.7.1.100). Catalysed by 5-methylthioribose kinase: A8F97_01410.
* Alternative to steps 4-5: 5'-Methylthioadenosine => S-Methyl-5-thio-D-ribose 1-phosphate. 5'-Methylthioadenosine + Orthophosphate <=> Adenine + S-Methyl-5-thio-D-ribose 1-phosphate (R01402, EC 2.4.2.28). Catalysed by purine-nucleoside/S-methyl-5'-thioadenosine phosphorylase / adenosine deaminase: A8F97_13240.
6) S-Methyl-5-thio-D-ribose 1-phosphate <=> S-Methyl-5-thio-D-ribulose 1-phosphate (R04420, EC 5.3.1.23). Catalysed by methylthioribose-1-phosphate isomerase: A8F97_01405.
7) S-Methyl-5-thio-D-ribulose 1-phosphate => 2,3-Diketo-5-methylthiopentyl-1-phosphate. S-Methyl-5-thio-D-ribulose 1-phosphate <=> 2,3-Diketo-5-methylthiopentyl-1-phosphate + H2O (R07392, EC 4.2.1.109). Catalysed by methylthioribulose-1-phosphate dehydratase: A8F97_01340.
8) 2,3-Diketo-5-methylthiopentyl-1-phosphate => 2-Hydroxy-3-keto-5-methylthiopentenyl-1-phosphate. Reaction R07393. No gene is listed for this step.
9) 2-Hydroxy-3-keto-5-methylthiopentenyl-1-phosphate => 1,2-Dihydroxy-5-(methylthio)pent-1-en-3-one. Reaction R07394. No gene is listed for this step.
* Alternative to steps 8-9: 2,3-Diketo-5-methylthiopentyl-1-phosphate => 1,2-Dihydroxy-5-(methylthio)pent-1-en-3-one. 2,3-Diketo-5-methylthiopentyl-1-phosphate + H2O <=> 1,2-Dihydroxy-5-(methylthio)pent-1-en-3-one + Orthophosphate (R07395, EC 3.1.3.77). Catalysed by enolase-phosphatase E1: A8F97_01345.
10) 1,2-Dihydroxy-5-(methylthio)pent-1-en-3-one => 4-Methylthio-2-oxobutanoic acid. 1,2-Dihydroxy-5-(methylthio)pent-1-en-3-one + Oxygen <=> 4-Methylthio-2-oxobutanoic acid + Formate (R07364, EC 1.13.11.54). Catalysed by 1,2-dihydroxy-3-keto-5-methylthiopentene dioxygenase: A8F97_11030, A8F97_01350.
11) 4-Methylthio-2-oxobutanoic acid => L-Methionine. 4-Methylthio-2-oxobutanoic acid + L-Glutamate <=> L-Methionine + 2-Oxoglutarate (R07396, EC 2.6.1.57). Catalysed by aromatic-amino-acid transaminase: A8F97_00445.

Cysteine biosynthesis, methionine => cysteine (module M00609, partly present)
1) L-Methionine => S-Adenosyl-L-methionine. Reaction R00177 (A8F97_21045, A8F97_21985), as in step 1 of module M00034.
2) S-Adenosyl-L-methionine => S-Adenosyl-L-homocysteine. Reaction R10404. No gene is listed for this step.
3) S-Adenosyl-L-homocysteine => S-Ribosyl-L-homocysteine. S-Adenosyl-L-homocysteine + H2O <=> S-Ribosyl-L-homocysteine + Adenine (R00194, EC 3.2.2.9). Catalysed by adenosylhomocysteine nucleosidase: A8F97_13000.
4) S-Ribosyl-L-homocysteine => L-Homocysteine. S-Ribosyl-L-homocysteine <=> (S)-4,5-Dihydroxypentane-2,3-dione + L-Homocysteine (R01291, EC 4.4.1.21). Catalysed by S-ribosylhomocysteine lyase: A8F97_13320.
5) L-Homocysteine => L-Cystathionine. Reaction R10305. No gene is listed for this step.
6) L-Cystathionine <=> L-Cysteine. Reaction R01001. No gene is listed for this step.

Further reactions
* Methanethiol => L-Methionine. O-Acetyl-L-homoserine + Methanethiol <=> L-Methionine + Acetate (R00651, EC 2.5.1.49). Catalysed by O-acetylhomoserine (thiol)-lyase: A8F97_14280.
* S-Adenosyl-L-methionine => N-Acyl-L-homoserine lactone + 5'-Methylthioadenosine. Acyl-[acyl-carrier protein] + S-Adenosyl-L-methionine <=> Acyl-carrier protein + 5'-Methylthioadenosine + N-Acyl-L-homoserine lactone (R08940, EC 2.3.1.184). Catalysed by acyl homoserine lactone synthase: A8F97_19305.
* 1,2-Dihydroxy-5-(methylthio)pent-1-en-3-one => 3-(Methylthio)propanoate. 1,2-Dihydroxy-5-(methylthio)pent-1-en-3-one + Oxygen <=> 3-(Methylthio)propanoate + Formate + CO (R07363, EC 1.13.11.53). Catalysed by 1,2-dihydroxy-3-keto-5-methylthiopentene dioxygenase: A8F97_11030, A8F97_01350.
* L-Homocysteine => L-Methionine. S-Methyl-L-methionine + L-Homocysteine <=> 2 L-Methionine (R11063, EC 2.1.1.10). Catalysed by homocysteine S-methyltransferase: A8F97_04020.
* L-Homoserine => O-Acetyl-L-homoserine. Acetyl-CoA + L-Homoserine <=> CoA + O-Acetyl-L-homoserine (R01776, EC 2.3.1.31). Catalysed by homoserine O-acetyltransferase/O-succinyltransferase: A8F97_16290; homoserine O-succinyltransferase/O-acetyltransferase: A8F97_21705.
* O-Acetyl-L-homoserine => L-Homocysteine. O-Acetyl-L-homoserine + Hydrogen sulfide <=> L-Homocysteine + Acetate (R01287, EC 2.5.1.49). Catalysed by O-acetylhomoserine (thiol)-lyase: A8F97_14280.
* O-Acetyl-L-homoserine => L-Homocysteine. O-Acetyl-L-homoserine + Thiosulfate + Thioredoxin + H+ <=> L-Homocysteine + Sulfite + Thioredoxin disulfide + Acetate (R02026). Catalysed by cystathionine gamma-synthase: A8F97_17470; O-acetylhomoserine (thiol)-lyase: A8F97_14280.
* O-Acetyl-L-homoserine => L-Cystathionine. O-Acetyl-L-homoserine + L-Cysteine <=> L-Cystathionine + Acetate (R03217, EC 2.5.1.48). Catalysed by cystathionine gamma-synthase: A8F97_17470.
* O-Succinyl-L-homoserine => 2-Oxobutanoate. O-Succinyl-L-homoserine + H2O <=> 2-Oxobutanoate + Succinate + Ammonia (R00999, EC 2.5.1.48). Catalysed by cystathionine gamma-synthase: A8F97_17470.
* 2-Oxobutanoate <=> (S)-2-Aminobutanoate. (S)-2-Aminobutanoate + 2-Oxoglutarate <=> 2-Oxobutanoate + L-Glutamate (R10991, EC 2.6.1.42). Catalysed by branched-chain amino acid aminotransferase: A8F97_20385.
* (S)-2-Aminobutanoate => gamma-L-Glutamyl-L-2-aminobutyrate. ATP + L-Glutamate + (S)-2-Aminobutanoate <=> ADP + Orthophosphate + gamma-L-Glutamyl-L-2-aminobutyrate (R10993, EC 6.3.2.2). Catalysed by glutamate---cysteine ligase: A8F97_13325.
* gamma-L-Glutamyl-L-2-aminobutyrate => Ophthalmate. ATP + gamma-L-Glutamyl-L-2-aminobutyrate + Glycine <=> ADP + Orthophosphate + Ophthalmate (R10994, EC 6.3.2.3). Catalysed by glutathione synthase: A8F97_21965.
* O-Succinyl-L-homoserine => L-Homocysteine. O-Succinyl-L-homoserine + Hydrogen sulfide <=> L-Homocysteine + Succinate (R01288, EC 2.5.1.48). Catalysed by cystathionine gamma-synthase: A8F97_17470.
* L-Cysteine <=> Pyruvate. L-Cysteine + H2O <=> Hydrogen sulfide + Pyruvate + Ammonia (R00782, EC 4.4.1.13). Catalysed by cysteine-S-conjugate beta-lyase: A8F97_13665, A8F97_16515.
* 3-Sulfino-L-alanine => 3-Sulfinylpyruvate. 3-Sulfino-L-alanine + 2-Oxoglutarate <=> 3-Sulfinylpyruvate + L-Glutamate (R02619, EC 2.6.1.1). Catalysed by aspartate aminotransferase: A8F97_08580.
* Mercaptopyruvate => Pyruvate. Mercaptopyruvate + Thioredoxin <=> Hydrogen sulfide + Pyruvate + Thioredoxin disulfide (R03105, EC 2.8.1.2). Catalysed by thiosulfate/3-mercaptopyruvate sulfurtransferase: A8F97_12590, A8F97_13695.
* L-Cysteine <=> Mercaptopyruvate. L-Cysteine + 2-Oxoglutarate <=> Mercaptopyruvate + Glutamate (R00896, EC 2.6.1.1). Catalysed by aspartate aminotransferase: A8F97_08580.
* L-Cysteate <=> 3-Sulfopyruvate. L-Cysteate + 2-Oxoglutarate <=> 3-Sulfopyruvate + L-Glutamate (R02433, EC 2.6.1.1). Catalysed by aspartate aminotransferase: A8F97_08580.
* L-Cysteate => HSO3- + Pyruvate. L-Cysteate + H2O <=> Pyruvate + HSO3- + Ammonia (R07634, EC 4.4.1.25). Catalysed by L-cysteate sulfo-lyase: A8F97_09765.
* L-Cysteine <=> D-Cysteine (R00903, EC 5.1.1.10). Catalysed by amino-acid racemase: A8F97_02850.
* L-Cystine => Thiocysteine. L-Cystine + H2O <=> Pyruvate + Ammonia + Thiocysteine (R02408, EC 4.4.1.13). Catalysed by cysteine-S-conjugate beta-lyase: A8F97_13665, A8F97_16515.
* L-Serine => Dehydroalanine. L-Serine <=> Dehydroalanine + H2O (R00590, EC 4.3.1.17). Catalysed by L-serine dehydratase: A8F97_07510.
* O-Phospho-L-serine <=> 3-Phosphonooxypyruvate. O-Phospho-L-serine + 2-Oxoglutarate <=> 3-Phosphonooxypyruvate + L-Glutamate (R04173, EC 2.6.1.52). Catalysed by phosphoserine aminotransferase: A8F97_08845.
* 3-Phosphonooxypyruvate <=> 3-Phospho-D-glycerate. 3-Phospho-D-glycerate + NAD+ <=> 3-Phosphonooxypyruvate + NADH + H+ (R01513, EC 1.1.1.95). Catalysed by D-3-phosphoglycerate dehydrogenase / 2-oxoglutarate reductase: A8F97_22120.
* O-Phospho-L-serine => L-Cysteine. O-Phospho-L-serine + Hydrogen sulfide <=> L-Cysteine + Orthophosphate (R07274, EC 2.5.1.47). Catalysed by cysteine synthase: A8F97_13870, A8F97_02370.
* O-Acetyl-L-serine => S-Sulfo-L-cysteine. O-Acetyl-L-serine + Thiosulfate <=> S-Sulfo-L-cysteine + Acetate (R03132, EC 2.5.1.144). Catalysed by S-sulfo-L-cysteine synthase (O-acetyl-L-serine-dependent): A8F97_13910.
* L-Methionine S-oxide => L-Methionine. L-Methionine + Thioredoxin disulfide + H2O <=> L-Methionine S-oxide + Thioredoxin (R02025, EC 1.8.4.14). Catalysed by L-methionine (R)-S-oxide reductase: A8F97_08180.
* (2R)-3-Sulfolactate <=> 3-Sulfopyruvate. (2R)-3-Sulfolactate + NAD+ <=> 3-Sulfopyruvate + NADH + H+ (R07136, EC 1.1.1.37). Catalysed by malate dehydrogenase: A8F97_15020.
* D-Cysteate + H2O <=> Pyruvate + HSO3- + Ammonia (R13759). Catalysed by L-cysteate sulfo-lyase: A8F97_09765.

Modules complete in this genome
* Cysteine biosynthesis, serine => cysteine (M00021)
* Methionine biosynthesis, aspartate => homoserine => methionine (M00017)
